Carbohydrate-active enzymes of one genome, by CAZy family (locus or protein name [GenBank protein]).
Glycoside Hydrolases (GH) in 29 proteins; GlycosylTransferases (GT) in 36 proteins; Polysaccharide Lyases (PL) in 5 proteins; Carbohydrate Esterases (CE) in 2 proteins; Carbohydrate-Binding Modules (CBM) in 8 proteins

GH3
  SAMN05216363_2409 [SDU85656.1]
  SAMN05216363_0468 [SDU76758.1]
GH13
  SAMN05216363_1313 [SDU79322.1]
  SAMN05216363_1328 [SDU79380.1]
  SAMN05216363_2552 [SDU86611.1]
  SAMN05216363_1327 [SDU79377.1]
GH19
  SAMN05216363_4064 [SDU96487.1]
GH23
  SAMN05216363_2587 [SDU86872.1]
  SAMN05216363_0453 [SDU76721.1]
  SAMN05216363_1041 [SDU78280.1]
  SAMN05216363_1892 [SDU82284.1]
  SAMN05216363_0018 [SDU75388.1]
GH23+CBM50+CBM50+CBM50
  SAMN05216363_1468 [SDU80003.1]
GH33
  neuraminidase [SDU96572.1]
  neuraminidase [SDU83820.1]
GH39
  SAMN05216363_3581 [SDU93406.1]
GH73
  SAMN05216363_1936 [SDU82645.1]
GH77
  SAMN05216363_1312 [SDU79318.1]
GH103
  SAMN05216363_3024 [SDU89898.1]
  SAMN05216363_3030 [SDU89935.1]
GH114
  SAMN05216363_4239 [SDU97612.1]
GH186
  SAMN05216363_2408 [SDU85649.1]
GHnc
  SAMN05216363_0511 [SDU76862.1]
  SAMN05216363_3029 [SDU89930.1]
GT2
  SAMN05216363_0783 [SDU77468.1]
  SAMN05216363_0793 [SDU77500.1]
  SAMN05216363_4518 [SDU99393.1]
  SAMN05216363_1932 [SDU82609.1]
  SAMN05216363_1969 [SDU82876.1]
  SAMN05216363_4558 [SDU99654.1]
  SAMN05216363_3572 [SDU93346.1]
  SAMN05216363_2407 [SDU85642.1]
  SAMN05216363_5006 [SDV02477.1]
  SAMN05216363_4556 [SDU99640.1]
GT4
  SAMN05216363_4987 [SDV02350.1]
  SAMN05216363_4557 [SDU99647.1]
  SAMN05216363_0787 [SDU77480.1]
  SAMN05216363_3579 [SDU93392.1]
  SAMN05216363_3580 [SDU93399.1]
  SAMN05216363_3582 [SDU93411.1]
  SAMN05216363_4549 [SDU99596.1]
GT5
  SAMN05216363_1310 [SDU79312.1]
GT9
  SAMN05216363_4547 [SDU99582.1]
  SAMN05216363_4548 [SDU99588.1]
GT19
  SAMN05216363_2207 [SDU84374.1]
GT20
  SAMN05216363_2308 [SDU85024.1]
GT28
  SAMN05216363_4935 [SDV02015.1]
GT30
  SAMN05216363_4576 [SDU99770.1]
GT35
  SAMN05216363_1321 [SDU79354.1]
GT51
  SAMN05216363_4713 [SDV00637.1]
  SAMN05216363_3405 [SDU92286.1]
  SAMN05216363_2797 [SDU88370.1]
  SAMN05216363_4473 [SDU99105.1]
GT84+GH189+GH94
  SAMN05216363_1142 [SDU78644.1]
GT104
  SAMN05216363_1171 [SDU78752.1]
GT119
  SAMN05216363_3031 [SDU89942.1]
  SAMN05216363_4934 [SDV02009.1]
GT121
  SAMN05216363_4560 [SDU99668.1]
GTnc
  SAMN05216363_0792 [SDU77497.1]
  SAMN05216363_4555 [SDU99635.1]
PL5
  SAMN05216363_5000 [SDV02435.1]
  SAMN05216363_1977 [SDU82925.1]
PL7
  SAMN05216363_1979 [SDU82939.1]
  SAMN05216363_4390 [SDU98580.1]
  SAMN05216363_1357 [SDU79494.1]
CE4
  SAMN05216363_1795 [SDU81559.1]
CE11
  SAMN05216363_4941 [SDV02054.1]
CBM48+GH13
  SAMN05216363_1326 [SDU79374.1]
  SAMN05216363_1315 [SDU79331.1]
  SAMN05216363_1311 [SDU79316.1]
CBM50
  SAMN05216363_4012 [SDU96157.1]
  SAMN05216363_4344 [SDU98276.1]
  SAMN05216363_4597 [SDU99906.1]
  SAMN05216363_2188 [SDU84249.1]

This is Pseudomonas sihuiensis KCTC 32246.